L-histidine biosynthesis in Bacillus spizizenii TU-B-10

Class: Amino-acid biosynthesis. Proteins placed by automatic annotation (unreviewed entries).

Sub-pathway: L-histidine from 5-phospho-alpha-D-ribose 1-diphosphate
Step 1 of 9: ATP phosphoribosyltransferase (EC 2.4.2.17). Genes: hisG (GYO_3829, G4P172)
  1-(5-phospho-beta-D-ribosyl)-ATP + diphosphate = 5-phospho-alpha-D-ribose 1-diphosphate + ATP [RHEA:18473]
Step 3 of 9: phosphoribosyl-AMP cyclohydrolase (EC 3.5.4.19); phosphoribosyl-ATP diphosphatase (EC 3.6.1.31). Genes: hisI (GYO_3823, G4P166)
  1-(5-phospho-beta-D-ribosyl)-5'-AMP + H2O = 1-(5-phospho-beta-D-ribosyl)-5-[(5-phospho-beta-D-ribosylamino)methylideneamino]imidazole-4-carboxamide [RHEA:20049]
  1-(5-phospho-beta-D-ribosyl)-ATP + H2O = 1-(5-phospho-beta-D-ribosyl)-5'-AMP + diphosphate + H(+) [RHEA:22828]
Step 4 of 9: 1-(5-phosphoribosyl)-5-[(5-phosphoribosylamino)methylideneamino]imidazole-4-carboxamide isomerase (EC 5.3.1.16). Genes: hisA (GYO_3825, G4P168)
  1-(5-phospho-beta-D-ribosyl)-5-[(5-phospho-beta-D-ribosylamino)methylideneamino]imidazole-4-carboxamide = 5-[(5-phospho-1-deoxy-D-ribulos-1-ylimino)methylamino]-1-(5-phospho-beta-D-ribosyl)imidazole-4-carboxamide [RHEA:15469]
Step 5 of 9: imidazole glycerol-phosphate synthase (EC 4.3.2.10). Genes: hisF (GYO_3824, G4P167)
  5-[(5-phospho-1-deoxy-D-ribulos-1-ylimino)methylamino]-1-(5-phospho-beta-D-ribosyl)imidazole-4-carboxamide + L-glutamine = D-erythro-1-(imidazol-4-yl)glycerol 3-phosphate + 5-amino-1-(5-phospho-beta-D-ribosyl)imidazole-4-carboxamide + L-glutamate + H(+) [RHEA:24793]
Step 5 of 9: imidazole glycerol-phosphate synthase (EC 4.3.2.10); glutaminase (EC 3.5.1.2). Genes: hisH (GYO_3826, G4P169)
  5-[(5-phospho-1-deoxy-D-ribulos-1-ylimino)methylamino]-1-(5-phospho-beta-D-ribosyl)imidazole-4-carboxamide + L-glutamine = D-erythro-1-(imidazol-4-yl)glycerol 3-phosphate + 5-amino-1-(5-phospho-beta-D-ribosyl)imidazole-4-carboxamide + L-glutamate + H(+) [RHEA:24793]
  L-glutamine + H2O = L-glutamate + NH4(+) [RHEA:15889]
Step 6 of 9: imidazoleglycerol-phosphate dehydratase (EC 4.2.1.19). Genes: hisB (GYO_3827, G4P170)
  D-erythro-1-(imidazol-4-yl)glycerol 3-phosphate = 3-(imidazol-4-yl)-2-oxopropyl phosphate + H2O [RHEA:11040]
Step 7 of 9: histidinol-phosphate transaminase (EC 2.6.1.9). Genes: hisC (GYO_2489, G4NSX8)
  L-histidinol phosphate + 2-oxoglutarate = 3-(imidazol-4-yl)-2-oxopropyl phosphate + L-glutamate [RHEA:23744]
Step 8 of 9: histidinol-phosphatase (EC 3.1.3.15). Genes: GYO_3208 (G4NZB3)
  L-histidinol phosphate + H2O = L-histidinol + phosphate [RHEA:14465]
Step 9 of 9: histidinol dehydrogenase (EC 1.1.1.23). Genes: hisD (GYO_3828, G4P171)
  L-histidinol + 2 NAD(+) + H2O = L-histidine + 2 NADH + 3 H(+) [RHEA:20641]

Not placed at a step:
Other members. Genes: hisZ (GYO_3830, G4P173)
